2792979.8 (emmamglass/bacterialvaginosis_interactions): Methane metabolism
Organism: Gardnerella swidsinskii
3 reactions and 3 genes.
The model file names no subsystems; reactions are grouped by the subsystem or pathway that their identifiers have in BiGG, VMH, KEGG or MetaCyc, so a group may be only a fragment of its pathway.
Identifiers like emt:CPZ25_004365 are KEGG genes, often of other species, which seem to stand in for this genome's matching genes.

- H4MPT + L-Serine <=> 5,10-Methylenetetrahydromethanopterin + H2O + Glycine in the cytosol. 5,10-methylenetetrahydromethanopterin:glycine hydroxymethyltransferase (EC 2.1.2.-, 2.1.2.1), encoded by emt:CPZ25_004365.
- CO2 + 3 H+ + Reducedferredoxin <=> CO + H2O + Oxidizedferredoxin in the cytosol. carbon-monoxide,water:ferredoxin oxidoreductase (EC 1.2.7.4), encoded by cthm:CFE_0172.
- Glycerone-phosphate + Glyceraldehyde3-phosphate <=> D-fructose-1,6-bisphosphate in the cytosol. Fructose-Bisphosphate Aldolase, Putative (EC 4.1.2.13), encoded by gva:HMPREF0424_0114.